L-tryptophan biosynthesis in Brevibacterium luteolum

Class: Amino-acid biosynthesis. Proteins placed by automatic annotation (unreviewed entries).

Sub-pathway: L-tryptophan from chorismate
Step 1 of 5: anthranilate synthase (EC 4.1.3.27). Genes: trpE (CJ198_01980, A0A2N6PKW5)
  chorismate + L-glutamine = anthranilate + pyruvate + L-glutamate + H(+) [RHEA:21732]
Step 2 of 5: anthranilate phosphoribosyltransferase (EC 2.4.2.18). Genes: trpD (CJ198_01245, A0A2N6PKG7)
  N-(5-phospho-beta-D-ribosyl)anthranilate + diphosphate = 5-phospho-alpha-D-ribose 1-diphosphate + anthranilate [RHEA:11768]
Step 4 of 5: indole-3-glycerol-phosphate synthase (EC 4.1.1.48). Genes: trpC (CJ198_01965, A0A2N6PKU7)
  1-(2-carboxyphenylamino)-1-deoxy-D-ribulose 5-phosphate + H(+) = (1S,2R)-1-C-(indol-3-yl)glycerol 3-phosphate + CO2 + H2O [RHEA:23476]
Step 5 of 5: tryptophan synthase (EC 4.2.1.20). Genes: trpB (CJ198_01960, A0A2N6PKV1), trpA (CJ198_01955, A0A2N6PKW9)
  (1S,2R)-1-C-(indol-3-yl)glycerol 3-phosphate + L-serine = D-glyceraldehyde 3-phosphate + L-tryptophan + H2O [RHEA:10532]
